Sec pathway in Frondihabitans PAMC 28766 SR6

Genome GCF_001577365.1 (Actinomycetota); 7 of 9 orthologous groups present.

- SecA, Preprotein translocase subunit SecA (COG0653): AX769_RS17925 (WP_066282002.1, 953 aa)
- SecE, Preprotein translocase subunit SecE (COG0690): AX769_RS18795 (WP_066282240.1, 93 aa)
- SecG, Protein translocase subunit SecG (COG1314): AX769_RS12760 (WP_066279917.1, 83 aa)
- SecY, Preprotein translocase subunit SecY (COG0201): AX769_RS06115 (WP_066277118.1, 440 aa)
- Srp, Signal recognition particle GTPase Srp/Ffh (COG0541): AX769_RS15455 (WP_066281089.1, 521 aa)
- FtsY, Signal recognition particle GTPase FtsY (COG0552): AX769_RS15460 (WP_066281093.1, 289 aa)
- YidC, Membrane protein insertase Oxa1/YidC/SpoIIIJ (COG0706): AX769_RS04180 (WP_066276308.1, 330 aa)
Not found in this genome: SecB (COG1952), Oxa1 (COG1422)
